EMBL GEMs Rummeliibacillus stabekisii PP9: Phosphate and sulfur
Organism: Rummeliibacillus stabekisii PP9
3 reactions and 1 gene.
The model file names no subsystems; reactions are grouped by the subsystem or pathway that their identifiers have in BiGG, VMH, KEGG or MetaCyc, so a group may be only a fragment of its pathway.

reaction | equation | compartment | EC | gene rule | PMID
FDMO_1: FmnRD dependent monooxygenase  methanesulfonate | Methanesulfonate + O2 + Flavin mononucleotide reduced => Formaldehyde + FMN + H+ + H2O + Sulfite | cytosol | - | WP_066789943.1 | -
FDMO3_1: FMN dependent monooxygenase  hexanesulfonate | O2 + Flavin mononucleotide reduced + Hexanesulfonate => FMN + H+ + H2O + Sulfite + Hexanal | cytosol | - | WP_066789943.1 | -
FDMO4_1: FMN dependent monooxygenase  taurine | O2 + Taurine + Flavin mononucleotide reduced => FMN + H+ + H2O + Sulfite + Aminoacetaldehyde | cytosol | - | WP_066789943.1 | -